Pathway: Thiamine metabolism - Sphingobacterium faecium
KEGG pathway sfae00730
Organism: Sphingobacterium faecium (Prokaryotes > Bacteria > Bacteroidota > Sphingobacterium)
Projected from a reference pathway through KEGG orthologs, so not all of it need apply to this organism.
Class: Metabolism > Metabolism of cofactors and vitamins

Thiamine salvage pathway, HMP/HET => TMP (module M00899, complete in this genome)
1. 5-(2-Hydroxyethyl)-4-methylthiazole => 4-Methyl-5-(2-phosphooxyethyl)thiazole. ATP + 5-(2-Hydroxyethyl)-4-methylthiazole <=> ADP + 4-Methyl-5-(2-phosphooxyethyl)thiazole (R04448, EC 2.7.1.50). Catalysed by hydroxyethylthiazole kinase: thiM (MUK51_12085).
2. New starting compound: 4-Amino-5-hydroxymethyl-2-methylpyrimidine => 4-Amino-2-methyl-5-(phosphooxymethyl)pyrimidine. ATP + 4-Amino-5-hydroxymethyl-2-methylpyrimidine <=> ADP + 4-Amino-2-methyl-5-(phosphooxymethyl)pyrimidine (R03471, EC 2.7.1.49). Catalysed by hydroxymethylpyrimidine/phosphomethylpyrimidine kinase: thiD (MUK51_12095).
3. 4-Amino-2-methyl-5-(phosphooxymethyl)pyrimidine => 4-Amino-5-hydroxymethyl-2-methylpyrimidine diphosphate. ATP + 4-Amino-2-methyl-5-(phosphooxymethyl)pyrimidine <=> ADP + 4-Amino-5-hydroxymethyl-2-methylpyrimidine diphosphate (R04509, EC 2.7.4.7). Catalysed by hydroxymethylpyrimidine/phosphomethylpyrimidine kinase: thiD.
4. 4-Amino-5-hydroxymethyl-2-methylpyrimidine diphosphate + 4-Methyl-5-(2-phosphooxyethyl)thiazole => Thiamin monophosphate. 4-Amino-5-hydroxymethyl-2-methylpyrimidine diphosphate + 4-Methyl-5-(2-phosphooxyethyl)thiazole <=> Diphosphate + Thiamin monophosphate (R03223, EC 2.5.1.3). Catalysed by thiamine-phosphate pyrophosphorylase: thiE (MUK51_12090), MUK51_12575, thiE (MUK51_12580).

Thiamine biosynthesis, prokaryotes, AIR (+ DXP/tyrosine) => TMP/TPP (module M00127, partly present)
1. Sulfur-carrier protein => Adenylyl-[sulfur-carrier protein]. Reaction R07459. No gene is listed for this step.
2. Adenylyl-[sulfur-carrier protein] => Thiocarboxy-[sulfur-carrier protein]. Reaction R07461. No gene is listed for this step.
3. New starting compound: L-Tyrosine => Iminoglycine. L-Tyrosine + S-Adenosyl-L-methionine + Reduced acceptor <=> Iminoglycine + 4-Cresol + 5'-Deoxyadenosine + L-Methionine + Acceptor (R10246, EC 4.1.99.19). Catalysed by 2-iminoacetate synthase: thiH (MUK51_12590).
4. 1-Deoxy-D-xylulose 5-phosphate + Iminoglycine + Thiocarboxy-[sulfur-carrier protein] => 2-[(2R,5Z)-2-Carboxy-4-methylthiazol-5(2H)-ylidene]ethyl phosphate. 1-Deoxy-D-xylulose 5-phosphate + Iminoglycine + Thiocarboxy-[sulfur-carrier protein] <=> 2-[(2R,5Z)-2-Carboxy-4-methylthiazol-5(2H)-ylidene]ethyl phosphate + Sulfur-carrier protein + 2 H2O (R10247, EC 2.8.1.10). Catalysed by thiazole synthase: MUK51_12585.
5. 2-[(2R,5Z)-2-Carboxy-4-methylthiazol-5(2H)-ylidene]ethyl phosphate => 2-(2-Carboxy-4-methylthiazol-5-yl)ethyl phosphate. Reaction R09977. No gene is listed for this step.
6. New starting compound: Aminoimidazole ribotide => 4-Amino-2-methyl-5-(phosphooxymethyl)pyrimidine. Aminoimidazole ribotide + S-Adenosyl-L-methionine <=> 4-Amino-2-methyl-5-(phosphooxymethyl)pyrimidine + 5'-Deoxyadenosine + L-Methionine + Formate + CO (R03472, EC 4.1.99.17). Catalysed by phosphomethylpyrimidine synthase: thiC (MUK51_12570).
7. 4-Amino-2-methyl-5-(phosphooxymethyl)pyrimidine => 4-Amino-5-hydroxymethyl-2-methylpyrimidine diphosphate. Reaction R04509 (thiD), as in step 3 of module M00899.
8. 4-Amino-5-hydroxymethyl-2-methylpyrimidine diphosphate + 2-(2-Carboxy-4-methylthiazol-5-yl)ethyl phosphate => Thiamin monophosphate. 4-Amino-5-hydroxymethyl-2-methylpyrimidine diphosphate + 2-(2-Carboxy-4-methylthiazol-5-yl)ethyl phosphate <=> Thiamin monophosphate + Diphosphate + CO2 (R10712, EC 2.5.1.3). Catalysed by thiamine-phosphate pyrophosphorylase: thiE, MUK51_12575.
9. Thiamin monophosphate => Thiamin diphosphate. ATP + Thiamin monophosphate <=> ADP + Thiamin diphosphate (R00617, EC 2.7.4.16). Catalysed by thiamine-monophosphate kinase: thiL (MUK51_18095).

Further reactions
Thiamin monophosphate => Thiamine. Thiamin monophosphate + H2O <=> Thiamine + Orthophosphate (R02135, EC 3.1.3.1, 3.1.3.100). Catalysed by alkaline phosphatase: MUK51_10670; ribosome biogenesis GTPase / thiamine phosphate phosphatase: rsgA (MUK51_18705).
Thiamin diphosphate => Thiamin monophosphate. Thiamin diphosphate + H2O <=> Thiamin monophosphate + Orthophosphate (R00615, EC 3.6.1.-). Catalysed by ribosome biogenesis GTPase / thiamine phosphate phosphatase: rsgA.
Thiamin diphosphate => Thiamin triphosphate. Thiamin diphosphate + ADP <=> Thiamin triphosphate + AMP (R11319, EC 2.7.4.3). Catalysed by adenylate kinase: MUK51_10485.
Thiamine => 4-Amino-5-hydroxymethyl-2-methylpyrimidine + 5-(2-Hydroxyethyl)-4-methylthiazole. Thiamine + H2O <=> 4-Amino-5-hydroxymethyl-2-methylpyrimidine + 5-(2-Hydroxyethyl)-4-methylthiazole + H+ (R02133, EC 3.5.99.2). Catalysed by thiaminase (transcriptional activator TenA): tenA (MUK51_12100).
4-Amino-5-aminomethyl-2-methylpyrimidine => 4-Amino-5-hydroxymethyl-2-methylpyrimidine. 4-Amino-5-aminomethyl-2-methylpyrimidine + H2O <=> 4-Amino-5-hydroxymethyl-2-methylpyrimidine + Ammonia (R09993, EC 3.5.99.2). Catalysed by thiaminase (transcriptional activator TenA): tenA.
D-Glyceraldehyde 3-phosphate + Pyruvate => 1-Deoxy-D-xylulose 5-phosphate. Pyruvate + D-Glyceraldehyde 3-phosphate <=> 1-Deoxy-D-xylulose 5-phosphate + CO2 (R05636, EC 2.2.1.7). Catalysed by 1-deoxy-D-xylulose-5-phosphate synthase: dxs (MUK51_18085).
[Enzyme]-cysteine + L-Cysteine => [Enzyme]-S-sulfanylcysteine. [Enzyme]-cysteine + L-Cysteine <=> [Enzyme]-S-sulfanylcysteine + L-Alanine (R07460, EC 2.8.1.7). Catalysed by cysteine desulfurase: MUK51_04720, MUK51_14065.

Modules complete in this genome
Thiamine salvage pathway, HMP/HET => TMP (M00899)
